Organism: Cucumis sativus L.
Source: MapMan bin assignment (PLAZA 5.0)

Genes assigned to this bin (1):
- CsaV3_2G015710

MapMan bin: Multi-process regulation > circadian clock system > light-dependent circadian clock regulator (XCT)
Identifier: 27.1.9
Parent bin: Multi-process regulation > circadian clock system
